MapMan bin: Protein homeostasis > ubiquitin-proteasome system > 26S proteasome > 19S regulatory particle > ATPase components > regulatory component RPT2
Species: Malus domestica
Database: MapMan bin assignment (PLAZA 5.0)
Identifier: 19.2.5.2.1.2
Parent bin: Protein homeostasis > ubiquitin-proteasome system > 26S proteasome > 19S regulatory particle > ATPase components

Genes assigned to this bin (2):
- MD05G1182100
- MD10G1170400
